Pathway: Protein export - Ectothiorhodospira haloalkaliphila
KEGG pathway hhc03060
Organism: Ectothiorhodospira haloalkaliphila (Prokaryotes > Bacteria > other Gammaproteobacteria > Ectothiorhodospira)
Derived from the reference map by orthology, which does not show that the pathway is active here.
Only part of this genome's gene assignments is listed here.
Class: Genetic Information Processing > Folding, sorting and degradation

The protein export is the active transport of proteins from the cytoplasm to the exterior of the cell, or to the periplasmic compartment in Gram-negative bacteria. The sec dependent pathway is the general protein export system that transports newly synthesized proteins into or across the cell membrane. The translocation channel is formed from a conserved trimeric membrane protein complex, called the Sec61/SecY complex. The twin-arginine translocation (Tat) pathway is another protein transport system that transports folded proteins in bacteria, archaea, and chloroplasts. Many Tat systems comprise three functionally different membrane proteins, TatA, TatB, and TatC, but TatA and TatE seem to have overlapping functions, with TatA having by far the more important role.

Genes
- M911_12920: arsenic ABC transporter ATPase [K01551; EC 7.3.2.7, 7.3.-.-]
- secA (M911_02745): preprotein translocase subunit SecA [K03070; EC 7.4.2.8]
- M911_16660: preprotein translocase subunit SecB [K03071]
- secD (M911_10840): preprotein translocase subunit SecD [K03072]
- secF (M911_10835): preprotein translocase subunit SecF [K03074]
- M911_05220: signal peptidase [K03100; EC 3.4.21.89]
- M911_16305: peptidase A8 [K03101; EC 3.4.23.36]
